Propanoate metabolism in Bacteroides fragilis str 3986 T B 9
Subsystem of AGORA2 Bacteroides fragilis str 3986 T B 9, a genome-scale metabolic model of Bacteroides fragilis str 3986 T B 9, version 2.01. It holds 6 reactions and 12 genes.

reaction | equation | compartment | EC | gene rule | PMID
Acetoacetyl Coenzyme A:Acetate Coa-Transferase | Acetoacetate + ATP + CoA -> Acetoacetyl-CoA + AMP + Diphosphate | cytosol | 6.2.1.16 | (M083_RS19575 or M083_RS02165 or M083_RS05390 or M083_RS17625 or M083_RS00310 or M083_RS13000) and unknown gene | -
Methylmalonyl-CoA mutase | Succinyl-CoA <-> (R)-methylmalonyl-CoA(5-) | cytosol | 5.4.99.2 | M083_RS05625 | -
methylmalonyl-CoA epimerase | (R)-methylmalonyl-CoA(5-) <-> (S)-methylmalonyl-CoA(5-) | cytosol | 5.1.99.1 | M083_RS07690 | -
2-Oxobutanoate formate lyase | 2-Oxobutanoate + CoA -> Formate + Propanoyl-CoA | cytosol | 2.3.1.54 | M083_RS15255 or M083_RS02825 | -
Phosphate acetyltransferase | phosphate + Propanoyl-CoA -> CoA + Propanoyl phosphate | cytosol | 2.3.1.8 | M083_RS19195 | -
Propionate kinase | ADP + Propanoyl phosphate <-> ATP + Propionate | cytosol | 2.7.2.1 | M083_RS19190 | -

Genes: M083_RS19575, M083_RS02165, M083_RS05390, M083_RS17625, M083_RS00310, M083_RS13000, M083_RS07690, M083_RS05625, M083_RS15255, M083_RS02825, M083_RS19190, M083_RS19195